# Biosynthesis of unsaturated fatty acids - Litorivicinus lipolyticus
KEGG pathway llp01040
Organism: Litorivicinus lipolyticus (Prokaryotes > Bacteria > other Gammaproteobacteria > Litorivicinus)
The steps and any description are KEGG's general ones. This genome's genes are matched to them by orthology.
Class: Metabolism > Lipid metabolism

[Reactions]
- Palmitoyl-CoA => Hexadecanoic acid. Palmitoyl-CoA + H2O <=> CoA + Hexadecanoic acid (R01274, EC 3.1.2.2, 3.1.2.-). Catalysed by acyl-CoA thioesterase I: GH975_04025; acyl-CoA thioesterase: GH975_00530, GH975_03220.
